Two-component system - Methanococcus vannielii
KEGG pathway mvn02020
Organism: Methanococcus vannielii (Prokaryotes > Archaea > Methanobacteriota > Methanococcus)
Derived from the reference map by orthology, which does not show that the pathway is active here.
Class: Environmental Information Processing > Signal transduction

Two-component signal transduction systems enable bacteria to sense, respond, and adapt to changes in their environment or in their intracellular state. Each two-component system consists of a sensor protein-histidine kinase (HK) and a response regulator (RR). In the prototypical two-component pathway, the sensor HK phosphorylates its own conserved His residue in response to a signal(s) in the environment. Subsequently, the phosphoryl group of HK is transferred onto a specific Asp residue on the RR. The activated RR can then effect changes in cellular physiology, often by regulating gene expression. Two-component pathways thus often enable cells to sense and respond to stimuli by inducing changes in transcription.

Interactions and regulation (reference wiring, genes placed by orthology)
- Orthophosphate is linked to Mevan_0142 [phoR] (relation type not given).
- The complex of Mevan_0220 [cheA] + Mevan_0137 [mcp] group (Mevan_0137 [mcp], Mevan_0222 [mcp], Mevan_1096 [mcp], Mevan_1402 [mcp]) + Mevan_0138 [cheW]/Mevan_0218 [cheW] activates Mevan_0256 [cheY] and Mevan_0219 [cheB] by phosphorylation.
- Mevan_0219 [cheB] inhibits Mevan_0137 [mcp] group by demethylation.
- Mevan_0259 [cheR] activates Mevan_0137 [mcp] group by methylation.

Genes
- Mevan_0142: PAS/PAC sensor signal transduction histidine kinase [K07636; EC 2.7.13.3]
- Mevan_0420: phosphate binding protein [K02040]
- Mevan_1355: phosphate binding protein [K02040]
- Mevan_0164: chymotrypsin serine protease, family S1 [K04771; EC 3.4.21.107]
- Mevan_1228: triphosphoribosyl-dephospho-CoA protein [K05966; EC 2.4.2.52]
- Mevan_1079: nitrogen regulatory protein P-II [K04751]
- Mevan_1081: nitrogen regulatory protein P-II [K04751]
- Mevan_0521: glutamine synthetase, type I [K01915; EC 6.3.1.2]
- Mevan_0527: Thiolase [K00626; EC 2.3.1.9]
- Mevan_0259: Protein-glutamate O-methyltransferase [K00575; EC 2.1.1.80]
- Mevan_0137: methyl-accepting chemotaxis sensory transducer [K03406]
- Mevan_0222: methyl-accepting chemotaxis sensory transducer [K03406]
- Mevan_1096: methyl-accepting chemotaxis sensory transducer [K03406]
- Mevan_1402: methyl-accepting chemotaxis sensory transducer [K03406]
- Mevan_0138: putative CheW protein [K03408]
- Mevan_0218: putative CheW protein [K03408]
- Mevan_0220: CheA signal transduction histidine kinase [K03407; EC 2.7.13.3]
- Mevan_0256: response regulator receiver protein [K03413]
- Mevan_0219: response regulator receiver modulated CheB methylesterase [K03412; EC 3.1.1.61, 3.5.1.44]
- Mevan_1583: UDP-N-acetylglucosamine 2-epimerase [K01791; EC 5.1.3.14]
- Mevan_1584: UDP-glucose/GDP-mannose dehydrogenase [K02472; EC 1.1.1.336]
- Mevan_0198: UDP-N-acetylglucosamine 2-epimerase [K13019; EC 5.1.3.23]
